7,8-dihydroneopterin triphosphate biosynthesis in Nestor notabilis

Class: Cofactor biosynthesis. Proteins placed by automatic annotation (unreviewed entries).

Sub-pathway: 7,8-dihydroneopterin triphosphate from GTP
Step 1 of 1: GTP cyclohydrolase I (EC 3.5.4.16). Genes: N333_12662 (A0A091S1W2)
  GTP + H2O = 7,8-dihydroneopterin 3'-triphosphate + formate + H(+) [RHEA:17473]
